Organism: Petrotoga mobilis SJ95. Proteins placed by automatic annotation (unreviewed entries).

Sub-pathway: L-leucine from 3-methyl-2-oxobutanoate
Step 1 of 4: 2-isopropylmalate synthase (EC 2.3.3.13). Genes: leuA (Pmob_1589, A9BGP5)
  3-methyl-2-oxobutanoate + acetyl-CoA + H2O = (2S)-2-isopropylmalate + CoA + H(+) [RHEA:21524]
Step 2 of 4: 3-isopropylmalate dehydratase (EC 4.2.1.33). Genes: leuD (Pmob_1587, A9BGP3), leuC (Pmob_1588, A9BGP4), leuC (Pmob_1704, A9BIA6), leuD (Pmob_1705, A9BIA7)
  (2R,3S)-3-isopropylmalate = (2S)-2-isopropylmalate [RHEA:32287]

Pathway: L-leucine biosynthesis (amino-acid biosynthesis) in Petrotoga mobilis SJ95.
